PARP4
Organism: Homo sapiens
Evidence: text mining, prediction, high-throughput screens or automatic expansion of pathway diagrams; not curated as such by hand
Identifier: Q9UKK3
Protein name: Protein mono-ADP-ribosyltransferase PARP4

Text-mined or predicted regulation:
- Transcription factors without a cited paper, each regulates transcription of PARP4: CEBPA, CTCF, E2F1, E2F4, ESR1, ETS1, FOXA1, GATA2, HNF4A, STAT1, TFAP2C [PAZAR, DoRothEA confidence D]; FOS [ENCODE-proximal, PAZAR, DoRothEA confidence D]